5-phospho-alpha-D-ribose 1-diphosphate biosynthesis in Neoundibacterium parvum

Class: Metabolic intermediate biosynthesis. Proteins placed by automatic annotation (unreviewed entries).

Sub-pathway: 5-phospho-alpha-D-ribose 1-diphosphate from D-ribose 5-phosphate (route I)
Step 1 of 1: ribose-phosphate diphosphokinase (EC 2.7.6.1). Genes: prs (EJN92_04925, A0A3S9HH16)
  D-ribose 5-phosphate + ATP = 5-phospho-alpha-D-ribose 1-diphosphate + AMP + H(+) [RHEA:15609]
